One subsystem of AGORA2 Paenibacillus phocaensis DSM 101777, a genome-scale metabolic model of Paenibacillus phocaensis DSM 101777, version 2.01: 23 reactions and 11 genes.
Reactions are grouped by the subsystem they have in other AGORA2 strains.

reaction | equation | compartment | EC | gene rule | PMID
Carbamoyl-Phosphate Synthase (Glutamine-Hydrolysing) | 2 ATP + L-glutamine + Water + Bicarbonate -> 2 ADP + Carbamoyl phosphate + L-glutamate + 2 proton + hydrogenphosphate | cytoplasm | 6.3.5.5 | BN3795_RS12590 and BN3795_RS12595 | -
aspartate carbamoyltransferase | L-aspartate + Carbamoyl phosphate -> N-Carbamoyl-L-aspartate + proton + hydrogenphosphate | cytoplasm | 2.1.3.2 | BN3795_RS12580 | -
Dihydroorotase | (S)-dihydroorotate + Water <-> N-Carbamoyl-L-aspartate + proton | cytoplasm | 3.5.2.3 | BN3795_RS12585 | -
CTP Synthase (Glutamine) | ATP + L-glutamine + Water + UTP -> ADP + CTP + L-glutamate + 2 proton + hydrogenphosphate | cytoplasm | 6.3.4.2 | BN3795_RS09250 | -
dihydoorotic acid dehydrogenase (quinone8) | (S)-dihydroorotate + Ubiquinone-8 -> Orotate + Ubiquinol-8 | cytoplasm | 1.3.5.2 | BN3795_RS19510 | -
dihydoorotic acid dehydrogenase NAD | (S)-dihydroorotate + Nicotinamide adenine dinucleotide <-> proton + Nicotinamide adenine dinucleotide - reduced + Orotate | cytoplasm | - | BN3795_RS15815 or BN3795_RS15820 | -
Orotidine-5-phosphate pyrophosphate phosphoribosyltransferase | Orotate + 5-Phospho-alpha-D-ribose 1-diphosphate -> Orotidine 5-phosphate + Diphosphate | cytoplasm | 2.4.2.10 | BN3795_RS12605 | -
Orotidine-5-Phosphate Decarboxylase | proton + Orotidine 5-phosphate -> Carbon dioxide + UMP | cytoplasm | 4.1.1.23 | BN3795_RS12600 | -
dihydroorotic acid (menaquinone-8) | (S)-dihydroorotate + Menaquinone 8 -> Menaquinol 8 + Orotate | cytoplasm | 1.3.5.2 | BN3795_RS19510 | -
Uridine Kinase (ATP:Uridine) | ATP + Uridine -> ADP + proton + UMP | cytoplasm | 2.7.1.213, 2.7.1.48 | BN3795_RS01865 | -
cytidine kinase (dCTP:Cytidine) | Cytidine + dCTP -> CMP + dCDP + proton | cytoplasm | 2.7.1.48 | BN3795_RS01865 | -
cytidine kinase (dUTP:Cytidine) | Cytidine + dUTP -> CMP + dUDP + proton | cytoplasm | 2.7.1.48 | BN3795_RS01865 | -
cytidine kinase (dATP:Cytidine) | Cytidine + dATP -> CMP + dADP + proton | cytoplasm | 2.7.1.48 | BN3795_RS01865 | -
cytidine kinase (dGTP:Cytidine) | Cytidine + dGTP -> CMP + dGDP + proton | cytoplasm | 2.7.1.48 | BN3795_RS01865 | -
cytidine kinase (dTTP:Cytidine) | Cytidine + dTTP -> CMP + dTDP + proton | cytoplasm | 2.7.1.48 | BN3795_RS01865 | -
uridine kinase (GTP:Uridine) | GTP + Uridine -> GDP + proton + UMP | cytoplasm | 2.7.1.48 | BN3795_RS01865 | -
uridine kinase (ITP:Uridine) | ITP(3-) + Uridine -> proton + IDP(3-) + UMP | cytoplasm | 2.7.1.48 | BN3795_RS01865 | -
uridine kinase (UTP:Uridine) | Uridine + UTP -> proton + UDP + UMP | cytoplasm | 2.7.1.48 | BN3795_RS01865 | -
uridine kinase (dCTP:Uridine) | dCTP + Uridine -> dCDP + proton + UMP | cytoplasm | 2.7.1.48 | BN3795_RS01865 | -
uridine kinase (dUTP:Uridine) | dUTP + Uridine -> dUDP + proton + UMP | cytoplasm | 2.7.1.48 | BN3795_RS01865 | -
uridine kinase (dATP:Uridine) | dATP + Uridine -> dADP + proton + UMP | cytoplasm | 2.7.1.48 | BN3795_RS01865 | -
uridine kinase (dGTP:Uridine) | dGTP + Uridine -> dGDP + proton + UMP | cytoplasm | 2.7.1.48 | BN3795_RS01865 | -
uridine kinase (dTTP:Uridine) | dTTP + Uridine -> dTDP + proton + UMP | cytoplasm | 2.7.1.48 | BN3795_RS01865 | -

Genes: BN3795_RS12580, BN3795_RS12590, BN3795_RS12595, BN3795_RS09250, BN3795_RS19510, BN3795_RS15815, BN3795_RS15820, BN3795_RS12585, BN3795_RS12600, BN3795_RS12605, BN3795_RS01865

Subsystem: Pyrimidine synthesis